Organism: Micromonospora parathelypteridis. Proteins placed by automatic annotation (unreviewed entries).

Sub-pathway: (R)-pantoate from 3-methyl-2-oxobutanoate
Step 1 of 2: 3-methyl-2-oxobutanoate hydroxymethyltransferase (EC 2.1.2.11). Genes: panB (HNR20_001251, A0A840VLF3)
  (6R)-5,10-methylene-5,6,7,8-tetrahydrofolate + 3-methyl-2-oxobutanoate + H2O = 2-dehydropantoate + (6S)-5,6,7,8-tetrahydrofolate [RHEA:11824]

Sub-pathway: beta-alanine from L-aspartate
Step 1 of 1: aspartate 1-decarboxylase (EC 4.1.1.11). Genes: panD (HNR20_002483, A0A840VYD1)
  L-aspartate + H(+) = beta-alanine + CO2 [RHEA:19497]

Sub-pathway: (R)-pantothenate from (R)-pantoate and beta-alanine
Step 1 of 1: pantoate--beta-alanine ligase (AMP-forming) (EC 6.3.2.1). Genes: panC (HNR20_002484, A0A840W104)
  (R)-pantoate + beta-alanine + ATP = (R)-pantothenate + AMP + diphosphate + H(+) [RHEA:10912]

Pathway: (R)-pantothenate biosynthesis (cofactor biosynthesis) in Micromonospora parathelypteridis.
